Pectin biosynthesis in Ananas comosus

Class: Glycan metabolism. Proteins placed by automatic annotation (unreviewed entries).

Other members. Genes: LOC109703508 (A0A6P5E986), LOC109705689 (A0A6P5EF30), LOC109705938 (A0A6P5EFZ2), LOC109706297 (A0A6P5EH42), LOC109706412 (A0A6P5EHI8), LOC109706675 (A0A6P5EIA5), LOC109707306 (A0A6P5EKV2), LOC109706780 (A0A6P5EPW9), LOC109709311 (A0A6P5EU45), LOC109712247 (A0A6P5F5M9), LOC109712573 (A0A6P5F742), LOC109712860 (A0A6P5F8E7), LOC109714384 (A0A6P5FE95), LOC109712600 (A0A6P5FEJ6), LOC109713991 (A0A6P5FL85), LOC109714622 (A0A6P5FPB4), LOC109717755 (A0A6P5FTH0), LOC109718173 (A0A6P5G3D9), LOC109720780 (A0A6P5G519), LOC109720977 (A0A6P5G5S7), LOC109720732 (A0A6P5G727), LOC109721628 (A0A6P5G8I6), LOC109724481 (A0A6P5GLT5), LOC109725204 (A0A6P5GWA5), LOC109727685 (A0A6P5GXQ4), LOC109728218 (A0A6P5GZN6), LOC109726861 (A0A6P5H2J3), LOC109729039 (A0A6P5H2R9)
